Quorum sensing - Gallionella capsiferriformans
KEGG pathway gca02024
Organism: Gallionella capsiferriformans (Prokaryotes > Bacteria > Betaproteobacteria > Gallionella)
The steps and any description are KEGG's general ones. This genome's genes are matched to them by orthology.
Class: Cellular Processes > Cellular community - prokaryotes

Interactions and regulation (reference wiring, genes placed by orthology)
  Galf_1450 [lasI] is linked to Galf_1448 [lasR] via N-3-Oxo-dodecanoyl-L-homoserine lactone.
  Galf_1448 [lasR] induces expression of Galf_1450 [lasI], Galf_2698 [trpE] and Galf_2696 [trpG].
  Galf_1656 [glrK] activates Galf_1658 [glrR] by phosphorylation.

Genes
  Galf_1249: RNA chaperone Hfq [K03666]
  Galf_1450: Acyl-homoserine-lactone synthase [K13060; EC 2.3.1.184]
  Galf_1448: transcriptional regulator, LuxR family [K18304]
  Galf_2698: anthranilate synthase component I [K01657; EC 4.1.3.27]
  Galf_2696: glutamine amidotransferase of anthranilate synthase [K01658; EC 4.1.3.27]
  Galf_1656: integral membrane sensor signal transduction histidine kinase [K07711; EC 2.7.13.3]
  Galf_1658: putative two component, sigma54 specific, transcriptional regulator, Fis family [K07715]
  Galf_1006: flagellar transcriptional activator [K02403]
  Galf_1007: flagellar transcriptional activator FlhC [K02402]
  Galf_2440: two component transcriptional regulator, winged helix family [K07667]
  Galf_0301: Extracellular ligand-binding receptor [K01999]
  Galf_0302: inner-membrane translocator [K01997]
  Galf_0303: inner-membrane translocator [K01998]
  Galf_0304: ABC transporter related [K01995]
  Galf_0305: ABC transporter related [K01996]
  Galf_1863: AMP-dependent synthetase and ligase [K01897; EC 6.2.1.3]
  Galf_2288: response regulator receiver modulated metal dependent phosphohydrolase [K13815]
  Galf_2602: putative transcriptional regulator, Crp/Fnr family [K10914]
  Galf_2346: riboflavin biosynthesis protein RibD [K11752; EC 3.5.4.26, 1.1.1.193]
  Galf_2886: RND efflux system, outer membrane lipoprotein, NodT family [K18139]
  Galf_2216: extracellular solute-binding protein family 5 [K02035]
  Galf_2215: binding-protein-dependent transport systems inner membrane component [K02033]
  Galf_2214: binding-protein-dependent transport systems inner membrane component [K02034]
  Galf_2213: oligopeptide/dipeptide ABC transporter, ATPase subunit [K02031, K02032]
  Galf_2946: membrane protein insertase, YidC/Oxa1 family domain containing [K03217]
  Galf_0545: preprotein translocase, SecE subunit [K03073]
  Galf_2145: preprotein translocase, SecG subunit [K03075]
  Galf_0578: preprotein translocase, SecY subunit [K03076]
  Galf_2293: preprotein translocase, YajC subunit [K03210]
  Galf_0345: preprotein translocase, SecA subunit [K03070; EC 7.4.2.8]
  Galf_0461: signal recognition particle-docking protein FtsY [K03110]
  Galf_0222: protein-export protein SecB [K03071]
  Galf_2703: signal recognition particle protein [K03106; EC 3.6.5.4]
